Phospholipid biosynthesis in Parviterribacteraceae bacterium J379

Genome GCA_024666565.1 (Actinomycetota); 5 of 8 orthologous groups present.

- PlsC, 1-acyl-sn-glycerol-3-phosphate acyltransferase (COG0204; EC 2.3.1.51): LRS13_10590 (UUY05937.1, 295 aa), LRS13_22010 (UUY03315.1, 550 aa), LRS13_22185 (UUY03348.1, 265 aa), LRS13_23420 (UUY03583.1, 257 aa), LRS13_24835 (UUY03843.1, 216 aa)
- CdsA, CDP-diglyceride synthetase (COG0575; EC 2.7.7.41): LRS13_16775 (UUY06320.1, 274 aa)
- Cls, Phosphatidylserine/phosphatidylglycerophosphate/cardiolipin synthase (COG1502; EC 2.7.8.8): LRS13_02785 (UUY04478.1, 427 aa)
- PgsA, Phosphatidylglycerophosphate synthase (COG0558; EC 2.7.8.5): LRS13_05315 (UUY04949.1, 207 aa), LRS13_16850 (UUY02361.1, 220 aa), LRS13_24575 (UUY03795.1, 189 aa)
- PgpB, Membrane-associated phospholipid phosphatase (COG0671; EC 3.1.3.27): LRS13_10010 (UUY05830.1, 524 aa), LRS13_12865 (UUY01624.1, 174 aa)
Not found in this genome: PlsB (COG2937), Psd (COG0688), PgpA (COG1267)
